ecModel (Yeast-Species-GEMs, ec_Lachancea_thermotolerans_GEM): Pentose phosphate pathway
Organism: Lachancea thermotolerans
35 reactions and 19 genes.

1. deoxyribokinase (No1)
   2-deoxy-D-ribose + ATP + 2.7233e-05 prot_C5DKD2 → 2-deoxy-D-ribose 5-phosphate + ADP + H+  (cytoplasm)
   Genes: C5DKD2_LACTC

2. ribokinase (No1)
   ATP + D-ribose + 2.572e-05 prot_C5DKD2 → ADP + H+ + ribose-5-phosphate  (cytoplasm)
   Genes: C5DKD2_LACTC

3. phosphoribosylpyrophosphate synthetase, EC 2.7.6.1
   ATP + ribose-5-phosphate → AMP + H+ + PRPP  (cytoplasm)
   Genes: (C5DFH0_LACTC and C5DE68_LACTC) or (C5DFH0_LACTC and C5DGQ3_LACTC) or (C5DE68_LACTC and C5DKQ1_LACTC)

4. phosphopentomutase (reversible), EC 5.4.2.2, 5.4.2.7
   ribose-5-phosphate → alpha-D-ribose 1-phosphate(2-)  (cytoplasm)
   Genes: C5DGF0_LACTC or C5DDU5_LACTC

5. phosphopentomutase, EC 5.4.2.2, 5.4.2.7
   alpha-D-ribose 1-phosphate(2-) → ribose-5-phosphate  (cytoplasm)
   Genes: C5DGF0_LACTC or C5DDU5_LACTC

6. ribose-5-phosphate isomerase (reversible), EC 5.3.1.6
   ribose-5-phosphate → D-ribulose 5-phosphate  (cytoplasm)
   Genes: C5DMD9_LACTC

7. ribose-5-phosphate isomerase, EC 5.3.1.6
   D-ribulose 5-phosphate → ribose-5-phosphate  (cytoplasm)
   Genes: C5DMD9_LACTC

8. transketolase 1 (No1)
   D-xylulose 5-phosphate + ribose-5-phosphate + 2.851e-06 prot_C5DLC4 → glyceraldehyde 3-phosphate + sedoheptulose 7-phosphate  (cytoplasm)
   Genes: C5DLC4_LACTC

9. transaldolase (No1)
   glyceraldehyde 3-phosphate + sedoheptulose 7-phosphate + 1.213e-05 prot_C5DNI7 → D-erythrose 4-phosphate + D-fructose 6-phosphate  (cytoplasm)
   Genes: C5DNI7_LACTC

10. transketolase 2 (No1)
   D-erythrose 4-phosphate + D-xylulose 5-phosphate + 2.851e-06 prot_C5DLC4 → D-fructose 6-phosphate + glyceraldehyde 3-phosphate  (cytoplasm)
   Genes: C5DLC4_LACTC

11. phosphofructokinase (arm)
   ATP + D-fructose 6-phosphate → pmet_r_0886  (cytoplasm)
   Genes: C5DCN7_LACTC or C5DBW5_LACTC

12. phosphofructokinase (No1)
   pmet_r_0886 + 7.7809e-07 prot_C5DCN7 → ADP + D-fructose 1,6-bisphosphate + H+  (cytoplasm)
   Genes: C5DCN7_LACTC

13. fructose-bisphosphatase, EC 3.1.3.11
   D-fructose 1,6-bisphosphate + H2O → D-fructose 6-phosphate + phosphate  (cytoplasm)
   Genes: C5DFB7_LACTC

14. glucose-6-phosphate isomerase (reversible) (No1)
   D-fructose 6-phosphate + 4.2735e-07 prot_C5DII0 → D-glucose 6-phosphate  (cytoplasm)
   Genes: C5DII0_LACTC

15. phosphoglucomutase, EC 5.4.2.2
   D-glucose 6-phosphate → D-glucose 1-phosphate  (cytoplasm)
   Genes: C5DGF0_LACTC

16. phosphoglucomutase (reversible), EC 5.4.2.2
   D-glucose 1-phosphate → D-glucose 6-phosphate  (cytoplasm)
   Genes: C5DGF0_LACTC

17. glucose 6-phosphate dehydrogenase (No1)
   D-glucose 6-phosphate + NADP(+) + 4.8648e-07 prot_C5E1X3 → 6-O-phosphono-D-glucono-1,5-lactone + H+ + NADPH  (cytoplasm)
   Genes: C5E1X3_LACTC

18. 6-phosphogluconolactonase, EC 3.1.1.31
   6-O-phosphono-D-glucono-1,5-lactone + H2O → 6-phospho-D-gluconate + H+  (cytoplasm)
   Genes: C5E1Z3_LACTC

19. phosphogluconate dehydrogenase (No1)
   6-phospho-D-gluconate + NADP(+) + 3.8052e-06 prot_C5DD65 → CO2 + D-ribulose 5-phosphate + NADPH  (cytoplasm)
   Genes: C5DD65_LACTC

20. ribulose 5-phosphate 3-epimerase (No1)
   D-ribulose 5-phosphate + 2.1368e-07 prot_C5DKN4 → D-xylulose 5-phosphate  (cytoplasm)
   Genes: C5DKN4_LACTC

21. ribulose 5-phosphate 3-epimerase (reversible) (No1)
   D-xylulose 5-phosphate + 2.1368e-07 prot_C5DKN4 → D-ribulose 5-phosphate  (cytoplasm)
   Genes: C5DKN4_LACTC

22. glucose-6-phosphate isomerase (No1)
   D-glucose 6-phosphate + 2.7778e-07 prot_C5DII0 → D-fructose 6-phosphate  (cytoplasm)
   Genes: C5DII0_LACTC

23. transaldolase (reversible) (No1)
   D-erythrose 4-phosphate + D-fructose 6-phosphate + 1.213e-05 prot_C5DNI7 → glyceraldehyde 3-phosphate + sedoheptulose 7-phosphate  (cytoplasm)
   Genes: C5DNI7_LACTC

24. fructose-bisphosphate aldolase (reversible) (No1)
   dihydroxyacetone phosphate + glyceraldehyde 3-phosphate + 0.13889 prot_C5DGT9 → D-fructose 1,6-bisphosphate  (cytoplasm)
   Genes: C5DGT9_LACTC

25. fructose-bisphosphate aldolase (No1)
   D-fructose 1,6-bisphosphate + 4.3066e-06 prot_C5DGT9 → dihydroxyacetone phosphate + glyceraldehyde 3-phosphate  (cytoplasm)
   Genes: C5DGT9_LACTC

26. D-fructose 1-phosphate D-glyceraldehyde-3-phosphate-lyase (reversible) (No1)
   D-glyceraldehyde + dihydroxyacetone phosphate + 0.13889 prot_C5DGT9 → D-fructose 1-phosphate  (cytoplasm)
   Genes: C5DGT9_LACTC

27. D-fructose 1-phosphate D-glyceraldehyde-3-phosphate-lyase (No1)
   D-fructose 1-phosphate + 4.5687e-05 prot_C5DGT9 → D-glyceraldehyde + dihydroxyacetone phosphate  (cytoplasm)
   Genes: C5DGT9_LACTC

28. sedoheptulose 1,7-bisphosphate D-glyceraldehyde-3-phosphate-lyase (reversible) (No1)
   D-erythrose 4-phosphate + dihydroxyacetone phosphate + 0.13889 prot_C5DGT9 → sedoheptulose 1,7-bisphosphate  (cytoplasm)
   Genes: C5DGT9_LACTC

29. sedoheptulose 1,7-bisphosphate D-glyceraldehyde-3-phosphate-lyase (No1)
   sedoheptulose 1,7-bisphosphate + 0.092593 prot_C5DGT9 → D-erythrose 4-phosphate + dihydroxyacetone phosphate  (cytoplasm)
   Genes: C5DGT9_LACTC

30. transketolase 1 (reversible) (No1)
   glyceraldehyde 3-phosphate + sedoheptulose 7-phosphate + 2.851e-06 prot_C5DLC4 → D-xylulose 5-phosphate + ribose-5-phosphate  (cytoplasm)
   Genes: C5DLC4_LACTC

31. transketolase 2 (reversible) (No1)
   D-fructose 6-phosphate + glyceraldehyde 3-phosphate + 2.851e-06 prot_C5DLC4 → D-erythrose 4-phosphate + D-xylulose 5-phosphate  (cytoplasm)
   Genes: C5DLC4_LACTC

32. phosphofructokinase (s7p) (arm)
   ATP + sedoheptulose 7-phosphate → pmet_r_0887  (cytoplasm)
   Genes: C5DCN7_LACTC or C5DBW5_LACTC

33. phosphofructokinase (s7p) (No1)
   7.7809e-07 prot_C5DCN7 + pmet_r_0887 → ADP + H+ + sedoheptulose 1,7-bisphosphate  (cytoplasm)
   Genes: C5DCN7_LACTC

34. phosphofructokinase (s7p) (No2)
   7.7809e-07 prot_C5DBW5 + pmet_r_0887 → ADP + H+ + sedoheptulose 1,7-bisphosphate  (cytoplasm)
   Genes: C5DBW5_LACTC

35. phosphofructokinase (No2)
   pmet_r_0886 + 7.7809e-07 prot_C5DBW5 → ADP + D-fructose 1,6-bisphosphate + H+  (cytoplasm)
   Genes: C5DBW5_LACTC

Genes: C5E1Z3_LACTC, C5DFB7_LACTC, C5DGF0_LACTC, C5DDU5_LACTC, C5DFH0_LACTC, C5DE68_LACTC, C5DGQ3_LACTC, C5DKQ1_LACTC, C5DMD9_LACTC, C5DGT9_LACTC, C5DKD2_LACTC, C5E1X3_LACTC, C5DII0_LACTC, C5DCN7_LACTC, C5DBW5_LACTC, C5DD65_LACTC, C5DKN4_LACTC, C5DNI7_LACTC, C5DLC4_LACTC